Solute transport > primary active transport > V-type ATPase complex > membrane V0 subcomplex
Manihot esculenta, MapMan bin assignment (MapMan store resource 540)

Identifier: 24.1.1.1
Parent bin: Solute transport > primary active transport > V-type ATPase complex
Child terms with annotated genes: Solute transport > primary active transport > V-type ATPase complex > membrane V0 subcomplex > subunit a (4); Solute transport > primary active transport > V-type ATPase complex > membrane V0 subcomplex > subunit c (9); Solute transport > primary active transport > V-type ATPase complex > membrane V0 subcomplex > subunit d (4); Solute transport > primary active transport > V-type ATPase complex > membrane V0 subcomplex > subunit e (2)

Solute transport > primary active transport > V-type ATPase complex > membrane V0 subcomplex > subunit a (4):
LOC110613440, LOC110605957, LOC110626414, LOC110626347

Solute transport > primary active transport > V-type ATPase complex > membrane V0 subcomplex > subunit c (9):
- LOC110603828 (V-type proton ATPase subunit c''1)
- LOC110604151 (V-type proton ATPase subunit c4)
- LOC110609611 (V-type proton ATPase subunit c2)
- LOC110610413 (V-type proton ATPase subunit c''1)
- LOC110612953 (V-type proton ATPase subunit c2)
- LOC110613977 (V-type proton ATPase subunit c4)
- LOC110616224 (V-type proton ATPase subunit c2)
- LOC110626952 (V-type proton ATPase subunit c4)
- manes.18g017000

Solute transport > primary active transport > V-type ATPase complex > membrane V0 subcomplex > subunit d (4):
- LOC110605409 (V-type proton ATPase subunit d2)
- LOC110605499 (V-type proton ATPase subunit d2)
- LOC110605698 (V-type proton ATPase subunit d2)
- manes.17g022300

Solute transport > primary active transport > V-type ATPase complex > membrane V0 subcomplex > subunit e (2):
- LOC110600982 (V-type proton ATPase subunit e1)
- LOC110610578 (V-type proton ATPase subunit e1-like)
